Amino acid metabolism > pyruvate group amino acid biosynthesis
Lotus japonicus, MapMan bin assignment (MapMan store resource 543)

Identifier: 4.3
Parent bin: Amino acid metabolism
Child terms with annotated genes: Amino acid metabolism > pyruvate group amino acid biosynthesis > alanine (2); Amino acid metabolism > pyruvate group amino acid biosynthesis > pyruvate-derived amino acids (19)

Amino acid metabolism > pyruvate group amino acid biosynthesis > alanine (2):
- lotjagi3g1v0407700
- lotjagi3g1v0408000

Amino acid metabolism > pyruvate group amino acid biosynthesis > pyruvate-derived amino acids (19):
lotjagi4g1v0387300, lotjagi1g1v0338500, lotjagi6g1v0359500, lotjagi6g1v0297500, lotjagi2g1v0412400, lotjagi1g1v0364500, lotjagi1g1v0364300, lotjagi1g1v0613100, lotjagi1g1v0613300, lotjagi3g1v0247900, lotjagi3g1v0006000, lotjagi6g1v0010200, lotjagi6g1v0333700, lotjagi1g1v0613400, lotjagi4g1v0044400, lotjagi4g1v0389000, lotjagi3g1v0358800, lotjagi5g1v0163200, lotjagi5g1v0362600
